Cutin, suberine and wax biosynthesis - Nocardia sp. CS682
KEGG pathway noz00073
Organism: Nocardia sp. CS682 (Prokaryotes > Bacteria > Actinomycetota > Nocardia)
Genes are placed on KEGG's reference pathway by orthology. The organism may not use every step.
Class: Metabolism > Lipid metabolism

Reactions:
Long-chain acyl-CoA + Primary alcohol => Wax ester. Long-chain acyl-CoA + Long-chain alcohol <=> CoA + Wax ester (R13459, EC 2.3.1.75). Catalysed by wax synthase / diacylglycerol O-acyltransferase: DMB37_13680, DMB37_20450, DMB37_30725, DMB37_39995, DMB37_40050.
Long-chain acyl-CoA => Long-chain alcohol. Long-chain acyl-CoA + 2 NADPH + 2 H+ <=> Long-chain alcohol + 2 NADP+ + CoA (R10104, EC 1.2.1.84). Catalysed by alcohol-forming fatty acyl-CoA reductase: DMB37_39320.
